L-valine degradation in Legionella santicrucis

Class: Amino-acid degradation. Proteins placed by automatic annotation (unreviewed entries).

Member: 3-hydroxyisobutyrate dehydrogenase (EC 1.1.1.31). Genes: Lsan_1768 (A0A0W0Z0J4)
  3-hydroxy-2-methylpropanoate + NAD(+) = 2-methyl-3-oxopropanoate + NADH + H(+) [RHEA:17681]
